Organism: Physcomitrium patens
Source: MapMan bin assignment (MapMan store resource 542)

Genes assigned to this bin (1):
- pp3c10_3330v3.1

MapMan bin: Protein translocation > chloroplast > inner envelope TIC translocation system > redox regulon complex > component Tic62
Identifier: 23.1.3.5.3
Parent bin: Protein translocation > chloroplast > inner envelope TIC translocation system > redox regulon complex
